Pathway: beta-Alanine metabolism - Vibrio iocasae
KEGG pathway vic00410
Organism: Vibrio iocasae (Prokaryotes > Bacteria > other Gammaproteobacteria > Vibrio)
Derived from the reference map by orthology, which does not show that the pathway is active here.
Only part of this genome's gene assignments is listed here.
Class: Metabolism > Metabolism of other amino acids

## Reactions
- Propenoyl-CoA <=> 3-Hydroxypropionyl-CoA. 3-Hydroxypropionyl-CoA <=> Propenoyl-CoA + H2O (R03045, EC 4.2.1.17). Catalysed by 3-hydroxyacyl-CoA dehydrogenase / enoyl-CoA hydratase / 3-hydroxybutyryl-CoA epimerase: fadJ (SNR28_21710); 3-hydroxyacyl-CoA dehydrogenase / enoyl-CoA hydratase / 3-hydroxybutyryl-CoA epimerase / enoyl-CoA isomerase: fadB (SNR28_09580).
- beta-Alanine => Pantothenate. ATP + (R)-Pantoate + beta-Alanine <=> AMP + Diphosphate + Pantothenate (R02473, EC 6.3.2.1). Catalysed by pantoate--beta-alanine ligase: panC (SNR28_23325).
- 5,6-Dihydrouracil <=> 3-Ureidopropionate. 5,6-Dihydrouracil + H2O <=> 3-Ureidopropionate (R02269, EC 3.5.2.2). Catalysed by dihydropyrimidinase: hydA (SNR28_00165).
